# Cyanoamino acid metabolism - Gallaecimonas kandeliae
KEGG pathway gkn00460
Organism: Gallaecimonas kandeliae (Prokaryotes > Bacteria > Enterobacteria > Gallaecimonas)
The steps and any description are KEGG's general ones. This genome's genes are matched to them by orthology.
Class: Metabolism > Metabolism of other amino acids

Reactions:
L-Asparagine => L-Aspartate. L-Asparagine + H2O <=> L-Aspartate + Ammonia (R00485, EC 3.5.1.1). Catalysed by L-asparaginase: ansA (PVT67_08115); L-asparaginase / beta-aspartyl-peptidase: PVT67_07240.
3-Cyano-L-alanine => gamma-Glutamyl-beta-cyanoalanine. 3-Cyano-L-alanine + L-Glutamate <=> gamma-Glutamyl-beta-cyanoalanine + H2O (R03970, EC 2.3.2.2). Catalysed by gamma-glutamyltranspeptidase / glutathione hydrolase: ggt (PVT67_09655).
3-Aminopropiononitrile => gamma-Glutamyl-beta-aminopropiononitrile. 3-Aminopropiononitrile + L-Glutamate <=> gamma-Glutamyl-beta-aminopropiononitrile + H2O (R03971, EC 2.3.2.2). Catalysed by gamma-glutamyltranspeptidase / glutathione hydrolase: ggt.
Glycine <=> L-Serine. 5,10-Methylenetetrahydrofolate + Glycine + H2O <=> Tetrahydrofolate + L-Serine (R00945, EC 2.1.2.1). Catalysed by glycine hydroxymethyltransferase: PVT67_14790.
